Glycerophospholipid metabolism in Pasteurella bettyae CCUG 2042

Class: Membrane lipid metabolism. Proteins placed by automatic annotation (unreviewed entries).

Member: glycerol-3-phosphate dehydrogenase [NAD(P)(+)] (EC 1.1.1.94); glycerol-3-phosphate dehydrogenase (NAD(+)) (EC 1.1.1.8). Genes: gpsA (HMPREF1052_1624, I3DA31)
  sn-glycerol 3-phosphate + NAD(+) = dihydroxyacetone phosphate + NADH + H(+) [RHEA:11092]
  sn-glycerol 3-phosphate + NADP(+) = dihydroxyacetone phosphate + NADPH + H(+) [RHEA:11096]
